Organism: Alkanindiges illinoisensis. Proteins placed by automatic annotation (unreviewed entries).

Sub-pathway: L-seryl-tRNA(Sec) from L-serine and tRNA(Sec)
Step 1 of 1: serine--tRNA ligase (EC 6.1.1.11). Genes: serS (E2B99_01320, A0A4Y7XGH7)
  tRNA(Sec) + L-serine + ATP = L-seryl-tRNA(Sec) + AMP + diphosphate + H(+) [RHEA:42580]
  tRNA(Ser) + L-serine + ATP = L-seryl-tRNA(Ser) + AMP + diphosphate + H(+) [RHEA:12292]

Pathway: selenocysteinyl-tRNA(Sec) biosynthesis (aminoacyl-trna biosynthesis) in Alkanindiges illinoisensis.
